One subsystem of EMBL GEMs Mannheimia succiniciproducens MBEL55E, a genome-scale metabolic model of Mannheimia succiniciproducens MBEL55E: 48 reactions and 40 genes.
The model file names no subsystems; reactions are grouped by the subsystem or pathway that their identifiers have in BiGG, VMH, KEGG or MetaCyc, so a group may be only a fragment of its pathway.

1. Acetaldehyde reversible transport
   Acetaldehyde [extracellular space] ⇌ Acetaldehyde [cytosol]
   Genes: none (spontaneous)

2. L alanine reversible transport via proton symport
   L-Alanine [extracellular space] + H+ [extracellular space] ⇌ L-Alanine [cytosol] + H+ [cytosol]
   Genes: WP_041639614.1

3. Alanine-Sodium symporter
   L-Alanine [extracellular space] + Sodium [extracellular space] → L-Alanine [cytosol] + Sodium [cytosol]
   Genes: WP_011199535.1

4. L-asparate transport via proton symport (3 H)
   L-Aspartate [extracellular space] + 3 H+ [extracellular space] → L-Aspartate [cytosol] + 3 H+ [cytosol]
   Genes: WP_011201037.1 or WP_011201367.1

5. Choline transport via proton symport
   Choline [extracellular space] + H+ [extracellular space] ⇌ Choline [cytosol] + H+ [cytosol]
   Genes: WP_041639470.1

6. CO2 transporter via diffusion
   CO2 [extracellular space] ⇌ CO2 [cytosol]
   Genes: none (spontaneous)

7. Deoxyadenosine transport in via proton symport
   Deoxyadenosine [extracellular space] + H+ [extracellular space] → Deoxyadenosine [cytosol] + H+ [cytosol]
   Genes: WP_011201057.1

8. Deoxycytidine transport in via proton symport
   Deoxycytidine [extracellular space] + H+ [extracellular space] → Deoxycytidine [cytosol] + H+ [cytosol]
   Genes: WP_011201057.1

9. D lactate transport via proton symport
   H+ [extracellular space] + D-Lactate [extracellular space] ⇌ H+ [cytosol] + D-Lactate [cytosol]
   Genes: WP_011199932.1

10. Deoxyribose transport via ABC system
   ATP [cytosol] + H2O [cytosol] + Deoxyribose [extracellular space] → ADP [cytosol] + H+ [cytosol] + Phosphate [cytosol] + Deoxyribose [cytosol]

11. Deoxyuridine transport in via proton symport
   Deoxyuridine [extracellular space] + H+ [extracellular space] → Deoxyuridine [cytosol] + H+ [cytosol]
   Genes: WP_011201057.1

12. Formate transport via diffusion
   Formate [extracellular space] ⇌ Formate [cytosol]
   Genes: WP_011199582.1

13. Fructose transport via PEP:Pyr PTS (f6p generating)
   Phosphoenolpyruvate [cytosol] + D-Fructose [extracellular space] → D-Fructose 6-phosphate [cytosol] + Pyruvate [cytosol]
   Genes: WP_011199795.1 and WP_011199796.1 and WP_011199797.1 and WP_011200682.1 and WP_011200683.1

14. Fumarate transport via proton symport (3 H)
   Fumarate [extracellular space] + 3 H+ [extracellular space] → Fumarate [cytosol] + 3 H+ [cytosol]
   Genes: WP_011200725.1 or WP_011201037.1 or WP_011201367.1

15. Glyceraldehyde facilitated diffusion
   D-Glyceraldehyde [extracellular space] ⇌ D-Glyceraldehyde [cytosol]
   Genes: WP_041640046.1

16. Glycolate transport via proton symport, reversible
   Glycolate [extracellular space] + H+ [extracellular space] ⇌ Glycolate [cytosol] + H+ [cytosol]
   Genes: WP_011199932.1

17. Glycerol transport via channel
   Glycerol [cytosol] ⇌ Glycerol [extracellular space]
   Genes: WP_041640046.1

18. H2O transport via diffusion
   H2O [extracellular space] ⇌ H2O [cytosol]
   Genes: WP_011201123.1 (can also be spontaneous)

19. H2St
   Hydrogen sulfide [extracellular space] ⇌ Hydrogen sulfide [cytosol]
   Genes: none (spontaneous)

20. L-idonate transport via proton symport, reversible, EC 3.6.3
   H+ [extracellular space] + L-Idonate [extracellular space] ⇌ H+ [cytosol] + L-Idonate [cytosol]
   Genes: WP_011199867.1

21. Indole transport via proton symport, reversible
   H+ [extracellular space] + Indole [extracellular space] ⇌ H+ [cytosol] + Indole [cytosol]
   Genes: WP_041640235.1

22. Potassium reversible transport  via proton symport
   H+ [extracellular space] + Potassium [extracellular space] → H+ [cytosol] + Potassium [cytosol]
   Genes: WP_011199358.1

23. Lactose transport via proton symport
   H+ [extracellular space] + Lactose [extracellular space] ⇌ H+ [cytosol] + Lactose [cytosol]
   Genes: WP_050738253.1

24. L lactate reversible transport via proton symport
   H+ [extracellular space] + L-Lactate [extracellular space] ⇌ H+ [cytosol] + L-Lactate [cytosol]
   Genes: WP_011199932.1

25. Malate transport via proton symport (3 H)
   3 H+ [extracellular space] + L-Malate [extracellular space] → 3 H+ [cytosol] + L-Malate [cytosol]
   Genes: WP_011201037.1 or WP_011201367.1

26. Alpha ketoglutaratemalate transporter
   2-Oxoglutarate [cytosol] + L-Malate [extracellular space] ⇌ L-Malate [cytosol] + 2-Oxoglutarate [extracellular space]
   Genes: WP_011200147.1

27. 2 oxoglutarate reversible transport via symport
   2-Oxoglutarate [extracellular space] + H+ [extracellular space] ⇌ 2-Oxoglutarate [cytosol] + H+ [cytosol]
   Genes: WP_011200147.1

28. Maltopentaose transport via ABC system
   ATP [cytosol] + H2O [cytosol] + Maltopentaose [extracellular space] → ADP [cytosol] + H+ [cytosol] + Maltopentaose [cytosol] + Phosphate [cytosol]
   Genes: WP_011201221.1 and WP_011201222.1 and WP_011201223.1 and WP_011201224.1 and WP_011201225.1

29. Maltotetraose transport via ABC system, EC 3.6.3
   ATP [cytosol] + H2O [cytosol] + Maltotetraose [extracellular space] → ADP [cytosol] + H+ [cytosol] + Maltotetraose [cytosol] + Phosphate [cytosol]
   Genes: WP_011201221.1 and WP_011201222.1 and WP_011201223.1 and WP_011201224.1 and WP_011201225.1

30. Mannose-6-phosphate transport via phosphate antiport
   2 Phosphate [cytosol] + D-Mannose 6-phosphate [extracellular space] → D-Mannose 6-phosphate [cytosol] + 2 Phosphate [extracellular space]
   Genes: WP_011201433.1

31. Melibiose transport in via symport
   H+ [extracellular space] + Melibiose [extracellular space] → H+ [cytosol] + Melibiose [cytosol]
   Genes: WP_011200402.1

32. Sodium proton antiporter (H:NA is 1.5)
   2 Sodium [cytosol] + 3 H+ [extracellular space] → 3 H+ [cytosol] + 2 Sodium [extracellular space]
   Genes: WP_011199612.1 or WP_011199880.1

33. Ammonia reversible transport
   Ammonium [extracellular space] ⇌ Ammonium [cytosol]
   Genes: none (spontaneous)

34. Nmntp
   H+ [extracellular space] + NMN [extracellular space] → H+ [cytosol] + NMN [cytosol]
   Genes: WP_011199375.1

35. O2 transport  diffusion
   O2 [extracellular space] ⇌ O2 [cytosol]
   Genes: none (spontaneous)

36. Phosphate reversible transport via symport
   H+ [extracellular space] + Phosphate [extracellular space] ⇌ H+ [cytosol] + Phosphate [cytosol]
   Genes: WP_011200552.1 or WP_011201455.1 or WP_041640006.1

37. Pantothenate reversible transport via proton symport
   H+ [extracellular space] + (R)-Pantothenate [extracellular space] ⇌ H+ [cytosol] + (R)-Pantothenate [cytosol]
   Genes: WP_011200907.1

38. Pantothenate sodium symporter
   Sodium [extracellular space] + (R)-Pantothenate [extracellular space] ⇌ Sodium [cytosol] + (R)-Pantothenate [cytosol]
   Genes: WP_011200951.1

39. Na+/Proline-L symporter
   Sodium [extracellular space] + L-Proline [extracellular space] → Sodium [cytosol] + L-Proline [cytosol]
   Genes: WP_011199956.1

40. L-serine via sodium symport
   Sodium [extracellular space] + L-Serine [extracellular space] → Sodium [cytosol] + L-Serine [cytosol]
   Genes: WP_011200011.1

41. SO4t4 2
   2 Sodium [extracellular space] + Sulfate [extracellular space] → 2 Sodium [cytosol] + Sulfate [cytosol]
   Genes: WP_011199606.1

42. Spermidine transport out via proton antiport
   Spermidine [cytosol] + H+ [extracellular space] → H+ [cytosol] + Spermidine [extracellular space]

43. Succintate transport via proton symport (3 H)
   3 H+ [extracellular space] + Succinate [extracellular space] → 3 H+ [cytosol] + Succinate [cytosol]
   Genes: WP_011201037.1 or WP_011201367.1

44. Succinate transport via proton symport
   H+ [extracellular space] + Succinate [extracellular space] ⇌ H+ [cytosol] + Succinate [cytosol]
   Genes: WP_011200147.1

45. L-threonine  via sodium symport
   Sodium [extracellular space] + L-Threonine [extracellular space] → Sodium [cytosol] + L-Threonine [cytosol]
   Genes: WP_011200011.1

46. Uracil transport via facilated diffusion
   Uracil [extracellular space] ⇌ Uracil [cytosol]
   Genes: WP_011201039.1

47. Urea transport via facilitate diffusion
   Urea [extracellular space] ⇌ Urea [cytosol]
   Genes: WP_041640046.1

48. Uridine transport in via proton symport
   H+ [extracellular space] + Uridine [extracellular space] → H+ [cytosol] + Uridine [cytosol]
   Genes: WP_011201057.1

Genes: WP_011200147.1, WP_041639614.1, WP_011199535.1, WP_011201037.1, WP_011201367.1, WP_041639470.1, WP_011201057.1, WP_011199932.1, WP_011199582.1, WP_011199795.1, WP_011199796.1, WP_011199797.1, WP_011200682.1, WP_011200683.1, WP_011200725.1, WP_041640046.1, WP_011201123.1, WP_011199867.1, WP_041640235.1, WP_011199358.1, WP_050738253.1, WP_011201221.1, WP_011201222.1, WP_011201223.1, WP_011201224.1, WP_011201225.1, WP_011201433.1, WP_011200402.1, WP_011199612.1, WP_011199880.1, WP_011199375.1, WP_011200552.1, WP_011201455.1, WP_041640006.1, WP_011200907.1, WP_011200951.1, WP_011199956.1, WP_011200011.1, WP_011199606.1, WP_011201039.1

Subsystem: Transport, extracellular